L-lysine biosynthesis via AAA pathway in Oceanihabitans sediminis

Class: Amino-acid biosynthesis. Proteins placed by automatic annotation (unreviewed entries).

Sub-pathway: L-lysine from L-alpha-aminoadipate (fungal route)
Step 3 of 3: saccharopine dehydrogenase (NAD(+), L-lysine-forming) (EC 1.5.1.7). Genes: DU428_12985 (A0A368P3K3)
  L-saccharopine + NAD(+) + H2O = L-lysine + 2-oxoglutarate + NADH + H(+) [RHEA:12440]
